glycolysis IV (plant cytosol) in Microchloropsis gaditana
Subsystem of 16bestgem Nannochloropsis gaditana, a genome-scale metabolic model of Microchloropsis gaditana. It holds 10 reactions and 44 genes.

1. pyrophosphate--fructose 6-phosphate 1-phosphotransferase subunit beta (2.7.1.90-RXN)
   β-D-fructofuranose 6-phosphate + diphosphate ⇌ H+ + phosphate + β-D-fructofuranose 1,6-bisphosphate  (cytosol)
   Genes: Naga_100138g9

2. fructose-bisphosphate aldolase (F16ALDOLASE-RXN)
   β-D-fructofuranose 1,6-bisphosphate ⇌ D-glyceraldehyde 3-phosphate + glycerone phosphate  (cytosol)
   Genes: (Naga_100154g7 and Naga_100119g3 and Naga_100049g16) or (Naga_100223g4) or (Naga_100052g15) or (Naga_100029g33) or (Naga_100241g5) or (Naga_100154g7) or (Naga_100002g41) or (Naga_100119g3 and Naga_100049g16) or (Naga_100008g57) or (Naga_100119g3) or (Naga_100049g16) or (Naga_100060g22)

3. triosephosphate isomerase (TRIOSEPISOMERIZATION-RXN)
   D-glyceraldehyde 3-phosphate ⇌ glycerone phosphate  (cytosol)
   Genes: (Naga_100001g84) or (Naga_100257g1) or (Naga_100011g1 and Naga_103287g1) or (Naga_100064g4)

4. D-glyceraldehyde 3-phosphate:NADP+ oxidoreductase (1.2.1.9-RXN)
   D-glyceraldehyde 3-phosphate + NADP+ + H2O → 3-phospho-D-glycerate + NADPH + 2 H+  (cytosol)
   Genes: Naga_100042g43

5. phosphoglycerate mutase (3PGAREARR-RXN)
   2-phospho-D-glycerate ⇌ 3-phospho-D-glycerate  (cytosol)
   Genes: (Naga_100069g1) or (Naga_100172g4) or (Naga_100011g26) or (Naga_100025g22) or (Naga_102489g1) or (Naga_100058g4) or (Naga_100050g24)

6. phosphoglycerate kinase (PHOSGLYPHOS-RXN)
   3-phospho-D-glycerate + ATP ⇌ 3-phospho-D-glyceroyl phosphate + ADP  (cytosol)
   Genes: (Naga_100410g3) or (Naga_100064g4) or (Naga_100172g8) or (Naga_100002g34) or (Naga_100313g7) or (Naga_100014g18) or (Naga_100002g56)

7. D-Glyceraldehyde-3-phosphate:NAD+ oxidoreductase(phosphorylating) (GAPOXNPHOSPHN-RXN)
   D-glyceraldehyde 3-phosphate + phosphate + NAD+ ⇌ H+ + 3-phospho-D-glyceroyl phosphate + NADH  (cytosol)
   Genes: (Naga_100009g61) or (Naga_100257g1) or (Naga_100081g16) or (Naga_100081g17) or (Naga_100011g1 and Naga_103287g1) or (Naga_100001g84) or (Naga_100001g58)

8. enolase (2PGADEHYDRAT-RXN)
   2-phospho-D-glycerate ⇌ phosphoenolpyruvate + H2O  (cytosol)
   Genes: (Naga_100009g67) or (Naga_100022g39) or (Naga_100017g85)

9. pyruvate kinase (PEPDEPHOS-RXN)
   H+ + phosphoenolpyruvate + ADP → pyruvate + ATP  (cytosol)
   Genes: (Naga_100072g23) or (Naga_100200g7) or (Naga_100197g3) or (Naga_100069g7) or (Naga_100035g36 and Naga_100200g7) or (Naga_100029g9) or (Naga_100035g36)

10. 6-phosphofructokinase (6PFRUCTPHOS-RXN)
   ATP + β-D-fructofuranose 6-phosphate → H+ + ADP + β-D-fructofuranose 1,6-bisphosphate  (cytosol)
   Genes: (Naga_100268g2) or (Naga_100138g9)

Genes: Naga_100042g43, Naga_100138g9, Naga_100009g67, Naga_100022g39, Naga_100017g85, Naga_100069g1, Naga_100172g4, Naga_100011g26, Naga_100025g22, Naga_102489g1, Naga_100058g4, Naga_100050g24, Naga_100268g2, Naga_100154g7, Naga_100119g3, Naga_100049g16, Naga_100223g4, Naga_100052g15, Naga_100029g33, Naga_100241g5, Naga_100002g41, Naga_100008g57, Naga_100060g22, Naga_100009g61, Naga_100257g1, Naga_100081g16, Naga_100081g17, Naga_100011g1, Naga_103287g1, Naga_100001g84, Naga_100001g58, Naga_100072g23, Naga_100200g7, Naga_100197g3, Naga_100069g7, Naga_100035g36, Naga_100029g9, Naga_100410g3, Naga_100064g4, Naga_100172g8, Naga_100002g34, Naga_100313g7, Naga_100014g18, Naga_100002g56